Lysine degradation - Poseidonibacter parvus
KEGG pathway alp00310
Organism: Poseidonibacter parvus (Prokaryotes > Bacteria > Campylobacterota > Poseidonibacter)
The steps and any description are KEGG's general ones. This genome's genes are matched to them by orthology.
Class: Metabolism > Amino acid metabolism

Reactions:
L-Lysine <=> D-Lysine (R00460, EC 5.1.1.10). Catalysed by amino-acid racemase: LPB137_06780.
Enzyme N6-(dihydrolipoyl)lysine => Enzyme N6-(lipoyl)lysine. Enzyme N6-(dihydrolipoyl)lysine + NAD+ <=> Enzyme N6-(lipoyl)lysine + NADH + H+ (R07618, EC 1.8.1.4). Catalysed by dihydrolipoyl dehydrogenase: LPB137_03945.
4-Trimethylammoniobutanoate => Carnitine. 4-Trimethylammoniobutanoate + 2-Oxoglutarate + Oxygen <=> Carnitine + Succinate + CO2 (R02397, EC 1.14.11.1). Catalysed by gamma-butyrobetaine dioxygenase: LPB137_05315.
